Galactose metabolism in Oryza brachyantha

Class: Carbohydrate metabolism. Proteins placed by automatic annotation (unreviewed entries).

Member: UDP-glucose 4-epimerase (EC 5.1.3.2). Genes: A6MD13, OB05G35620 (J3MAD8), LOC102712197 (J3MWI1)
  UDP-alpha-D-glucose = UDP-alpha-D-galactose [RHEA:22168]
